Organism: Obba rivulosa. Proteins placed by automatic annotation (unreviewed entries).

Other members. Genes: OBBRIDRAFT_548101 (A0A8E2AZI2), OBBRIDRAFT_760626 (A0A8E2DHC7), OBBRIDRAFT_729166 (A0A8E2DL64), OBBRIDRAFT_790347 (A0A8E2J2G7)

Pathway: L-arabinan degradation (glycan metabolism) in Obba rivulosa.
